Alanine and Aspartate Metabolism in Vibrio panuliri CAIM 703
Subsystem of EMBL GEMs Vibrio panuliri CAIM 703, a genome-scale metabolic model of Vibrio panuliri CAIM 703. It holds 11 reactions and 13 genes.
The model file names no subsystems; reactions are grouped by the subsystem or pathway that their identifiers have in BiGG, VMH, KEGG or MetaCyc, so a group may be only a fragment of its pathway.

reaction | equation | compartment | EC | gene rule | PMID
Alanine racemase | L-Alanine ⇌ D-Alanine | cytosol | 5.1.1.1 | WP_075708950.1 | -
D-Amino acid dehydrogenase | D-Alanine + FAD + H2O → FADH2 + Ammonium + Pyruvate | cytosol | 1.4.99.1 | WP_075707273.1 | -
L-alanine transaminase | 2-Oxoglutarate + L-Alanine ⇌ L-Glutamate + Pyruvate | cytosol | 2.6.1.2 | WP_075708096.1 | -
Aspartate transaminase | 2-Oxoglutarate + L-Aspartate ⇌ L-Glutamate + Oxaloacetate | cytosol | 2.6.1.1 | WP_075707719.1 or WP_075709357.1 | -
E L-alanine-alpha-keto acid aminotransferase | L-Alanine + Oxaloacetate ⇌ L-Aspartate + Pyruvate | cytosol | 2.6.1.12 | WP_075709763.1 | -
Asparagine synthase (glutamine-hydrolysing) | L-Aspartate + ATP + L-Glutamine + H2O → AMP + L-Asparagine + L-Glutamate + H+ + Diphosphate | cytosol | 6.3.5.4 | WP_075709707.1 or WP_075710396.1 | -
L-asparaginase | L-Asparagine + H2O → L-Aspartate + Ammonium | cytosol | 3.5.1.38 | WP_075708211.1 or WP_075711268.1 | -
Asparagine synthetase | L-Aspartate + ATP + Ammonium → AMP + L-Asparagine + H+ + Diphosphate | cytosol | 6.3.1.1 | WP_075709710.1 | -
L-aspartase | L-Aspartate → Fumarate + Ammonium | cytosol | 4.3.1.1 | WP_075708801.1 | -
Aspartate semialdehyde dehydrogenase  irreversible | 4-Phospho-L-aspartate + H+ + NADPH → L-Aspartate 4-semialdehyde + NADP+ + Phosphate | cytosol | 1.2.1.11 | WP_075708663.1 | -
L-asparaginase | L-Asparagine + H2O → L-Aspartate + Ammonium | periplasm | 3.5.1.38 | WP_075708211.1 | -

Genes: WP_075708950.1, WP_075708096.1, WP_075708663.1, WP_075708211.1, WP_075711268.1, WP_075709707.1, WP_075710396.1, WP_075709710.1, WP_075708801.1, WP_075707719.1, WP_075709357.1, WP_075709763.1, WP_075707273.1